Xylene degradation - Beijerinckiaceae bacterium RH AL1
KEGG pathway bbar00622
Organism: Beijerinckiaceae bacterium RH AL1 (Prokaryotes > Bacteria > Alphaproteobacteria > unclassified Beijerinckiaceae)
Genes are placed on KEGG's reference pathway by orthology. The organism may not use every step.
Class: Metabolism > Xenobiotics biodegradation and metabolism

Reactions
  4-Methylbenzyl alcohol => p-Tolualdehyde. 4-Methylbenzyl alcohol + NAD+ <=> p-Tolualdehyde + NADH + H+ (R05282, EC 1.1.1.90). Catalysed by aryl-alcohol dehydrogenase: RHAL1_02021.
  2-Methylbenzyl alcohol => 2-Methylbenzaldehyde. 2-Methylbenzyl alcohol + NAD+ <=> 2-Methylbenzaldehyde + NADH + H+ (R05348, EC 1.1.1.90). Catalysed by aryl-alcohol dehydrogenase: RHAL1_02021.
  3-Methylbenzyl alcohol => 3-Methylbenzaldehyde. 3-Methylbenzyl alcohol + NAD+ <=> 3-Methylbenzaldehyde + NADH + H+ (R05347, EC 1.1.1.90). Catalysed by aryl-alcohol dehydrogenase: RHAL1_02021.
  4-Methylcatechol => 2-Hydroxy-5-methyl-cis,cis-muconic semialdehyde. 4-Methylcatechol + Oxygen <=> 2-Hydroxy-5-methyl-cis,cis-muconic semialdehyde (R05295, EC 1.13.11.2). Catalysed by catechol 2,3-dioxygenase: RHAL1_02171.
  2-Hydroxy-5-methyl-cis,cis-muconate <=> 2-Oxo-5-methyl-cis-muconate (R05389, EC 5.3.2.6). Catalysed by 4-oxalocrotonate tautomerase: RHAL1_00517, yusQ (RHAL1_00698).
  2,3-Dihydroxytoluene => 2-Hydroxy-6-keto-2,4-heptadienoate. 2,3-Dihydroxytoluene + Oxygen <=> 2-Hydroxy-6-keto-2,4-heptadienoate (R04089, EC 1.13.11.2). Catalysed by catechol 2,3-dioxygenase: RHAL1_02171.
